Chorismate biosynthesis in Magnetospirillum aberrantis SpK

Class: Metabolic intermediate biosynthesis. Proteins placed by automatic annotation (unreviewed entries).

Sub-pathway: chorismate from D-erythrose 4-phosphate and phosphoenolpyruvate
Step 2 of 7: 3-dehydroquinate synthase (EC 4.2.3.4). Genes: aroB (G4223_12390, A0A7C9V033)
  7-phospho-2-dehydro-3-deoxy-D-arabino-heptonate = 3-dehydroquinate + phosphate [RHEA:21968]
Step 3 of 7: 3-dehydroquinate dehydratase (EC 4.2.1.10). Genes: aroQ (G4223_03890, A0A7C9USE2)
  3-dehydroquinate = 3-dehydroshikimate + H2O [RHEA:21096]
Step 4 of 7: shikimate dehydrogenase (NADP(+)) (EC 1.1.1.25). Genes: aroE (G4223_16050, A0A7C9QVE8)
  shikimate + NADP(+) = 3-dehydroshikimate + NADPH + H(+) [RHEA:17737]
Step 5 of 7: shikimate kinase (EC 2.7.1.71). Genes: aroK (G4223_12395, A0A7C9UXJ0)
  shikimate + ATP = 3-phosphoshikimate + ADP + H(+) [RHEA:13121]
Step 6 of 7: 3-phosphoshikimate 1-carboxyvinyltransferase (EC 2.5.1.19). Genes: aroA (G4223_18245, A0A7C9QXY7)
  3-phosphoshikimate + phosphoenolpyruvate = 5-O-(1-carboxyvinyl)-3-phosphoshikimate + phosphate [RHEA:21256]
Step 7 of 7: chorismate synthase (EC 4.2.3.5). Genes: aroC (G4223_17610, A0A7C9UYD4)
  5-O-(1-carboxyvinyl)-3-phosphoshikimate = chorismate + phosphate [RHEA:21020]
